L-proline degradation into L-glutamate in Paenibacillus elgii

Class: Amino-acid degradation. Proteins placed by automatic annotation (unreviewed entries).

Sub-pathway: L-glutamate from L-proline
Step 1 of 2: proline dehydrogenase (EC 1.5.5.2). Genes: AV654_10150 (A0A165RGE3)
  L-proline + a quinone = (S)-1-pyrroline-5-carboxylate + a quinol + H(+) [RHEA:23784]
